Xylogalacturonan biosynthesis

Organism: Zea mays
Source: Plant Reactome R-ZMA-5655010; GO: xylogalacturonan metabolic process (GO:0010398)

Inferred computationally, by protein orthology, from the curated rice pathway; names of forms and residue numbers follow that pathway's proteins.

Part of: Carbohydrate metabolism

Steps:

(1) homogalacturonan + UDP-xyl => xylogalacturonan + UDP
Reaction: homogalacturonan + UDP-Xyl → xylogalacturonan + UDP
Compartment: Golgi lumen
Enzyme or catalyst: LOC103632072, UDP-xylosyltransferase activity
Where:
  UDP-Xyl = UDP-alpha-D-xylose(2-)

Members (1): LOC103632072